One subsystem of panAsp_v2_187_50_1385 (panAsp-GEM), a genome-scale metabolic model of Aspergillus oryzae: 13 reactions and 10 genes.

reaction | equation | compartment | EC | gene rule | PMID
3-methyl-2-oxobutanoate hydroxymethyltransferase | 5,10-methylenetetrahydrofolate + (R)-3-methyl-2-oxobutanoate -> 2-dehydropantoate + tetrahydrofolate | cytoplasm | 2.1.2.11 | AO090001000595;AO090001000594;AO090005000300 | -
2-dehydropantoate 2-reductase | 2-dehydropantoate + NADPH -> (R)-pantoate + NADP(+) | cytoplasm | 1.1.1.169 | AO090020000112 or AO090012000235 or AO090009000601;AO090009000600 | -
Pantoate--beta-alanine ligase | ATP + beta-alanine + (R)-pantoate -> AMP + (R)-pantothenate + diphosphate | cytoplasm | 6.3.2.1 | AO090026000744;AO090026000745 | -
Pantothenate kinase | ATP + (R)-pantothenate -> (R)-4'-phosphopantothenate + ADP | cytoplasm | 2.7.1.33 | AO090020000205 | -
Phosphopantothenate-cysteine ligase | (R)-4'-phosphopantothenate + CTP + L-cysteine -> N-((R)-4'-phosphopantothenoyl)-L-cysteine + CMP + diphosphate | cytoplasm | 6.3.2.5 | AO090020000202 | -
Phosphopantothenate-cysteine ligase | N-((R)-4'-phosphopantothenoyl)-L-cysteine -> pantetheine 4'-phosphate + CO2 | cytoplasm | 4.1.1.36 | AO090020000202 | -
Pantetheine-phosphate adenylyltransferase | pantetheine 4'-phosphate + ATP -> dephospho-CoA + diphosphate | cytoplasm | 2.7.7.3 | - | -
Dephospho-CoA kinase | ATP + dephospho-CoA -> ADP + CoA | cytoplasm | 2.7.1.24 | AO090003001319 | -
3-methyl-2-oxobutanoate hydroxymethyltransferase | 5,10-methylenetetrahydrofolate + (R)-3-methyl-2-oxobutanoate -> 2-dehydropantoate + tetrahydrofolate | mitochondrion | 2.1.2.11 | AO090001000595;AO090001000594;AO090005000300 | -
Ketol-acid reductoisomerase | 2-dehydropantoate + NADPH -> NADP(+) + (R)-pantoate | mitochondrion | 1.1.1.169 | AO090701000557 | -
Aspartate 1-decarboxylase | L-aspartate -> beta-alanine + CO2 | cytoplasm | 4.1.1.11 | - | -
4-phosphopantetheinyl transferase | CoA -> acyl-carrier protein + adenosine 3',5'-bisphosphate | mitochondrion | 2.7.8.7 | AO090206000106 | -
4-phosphopantetheinyl transferase | CoA -> adenosine 3',5'-bisphosphate + acyl-carrier protein | cytoplasm | 2.7.8.7 | AO090206000106 | -

Genes: AO090001000595;AO090001000594;AO090005000300, AO090020000112, AO090012000235, AO090009000601;AO090009000600, AO090701000557, AO090026000744;AO090026000745, AO090020000205, AO090020000202, AO090003001319, AO090206000106

Subsystem: Coenzyme A and pantothenate biosynthesis